Mureine biosynthesis in Flavisolibacter tropicus LCS9

Genome GCF_001644645.1 (Bacteroidota); 11 of 11 orthologous groups present.

- MurA, UDP-N-acetylglucosamine enolpyruvyl transferase (COG0766; EC 2.5.1.7): SY85_RS15260 (WP_066405767.1, 434 aa)
- MurB, UDP-N-acetylmuramate dehydrogenase (COG0812; 1.3.1.98): SY85_RS24305 (WP_082886680.1, 337 aa)
- MurC, UDP-N-acetylmuramate-alanine ligase (COG0773; EC 6.3.2.8): SY85_RS04845 (WP_066402060.1, 455 aa), SY85_RS08605 (WP_066403576.1, 480 aa)
- MurD, UDP-N-acetylmuramoylalanine-D-glutamate ligase (COG0771; EC 6.3.2.9): SY85_RS08620 (WP_066403578.1, 445 aa)
- MurE, UDP-N-acetylmuramyl tripeptide synthase (COG0769; EC 6.3.2.13): SY85_RS06850 (WP_158512942.1, 446 aa), SY85_RS08630 (WP_066403580.1, 488 aa), SY85_RS23120 (WP_066408267.1, 869 aa)
- MurF, UDP-N-acetylmuramyl pentapeptide synthase (COG0770; EC 6.3.2.10): SY85_RS11535 (WP_066404619.1, 426 aa), SY85_RS11945 (WP_066404758.1, 826 aa)
- Rfe, UDP-N-acetylmuramyl pentapeptide phosphotransferase/UDP-N-acetylglucosamine-1-phosphate transferase (COG0472; EC 2.7.8.13): SY85_RS08625 (WP_066403579.1, 425 aa), SY85_RS09705 (WP_066403982.1, 367 aa), SY85_RS20930 (WP_066407275.1, 377 aa)
- MurG, UDP-N-acetylglucosamine:LPS N-acetylglucosamine transferase (COG0707; EC 2.4.1.227): SY85_RS08610 (WP_066403577.1, 363 aa)
- MurI, Glutamate racemase (COG0796; EC 5.1.1.3): SY85_RS15000 (WP_066405718.1, 273 aa)
- DdlA, D-alanine-D-alanine ligase (COG1181; EC 6.3.2.4): SY85_RS06660 (WP_066402684.1, 328 aa), SY85_RS23120 (WP_066408267.1, 869 aa)
- Alr, Alanine racemase (COG0787; EC 5.1.1.1): SY85_RS11945 (WP_066404758.1, 826 aa)
